Organism: Cucumis sativus
Source: MapMan bin assignment (MapMan store resource 536)

Genes assigned to this bin (1):
- csav3_5g029840

MapMan bin: Amino acid metabolism > glutamate group amino acid biosynthesis > histidine > ATP phosphoribosyl transferase
Identifier: 4.1.2.2
Parent bin: Amino acid metabolism > glutamate group amino acid biosynthesis > histidine
